UMP biosynthesis via de novo pathway in Tilletiaria anomala UBC 951

Class: Pyrimidine metabolism. Proteins placed by automatic annotation (unreviewed entries).

Sub-pathway: (S)-dihydroorotate from bicarbonate
Step 2 of 3: aspartate carbamoyltransferase (EC 2.1.3.2); carbamoyl-phosphate synthase (glutamine-hydrolyzing) (EC 6.3.5.5); carbamoyl-phosphate synthase (ammonia) (EC 6.3.4.16); glutaminase (EC 3.5.1.2). Genes: K437DRAFT_258777 (A0A066VEC1)
  carbamoyl phosphate + L-aspartate = N-carbamoyl-L-aspartate + phosphate + H(+) [RHEA:20013]
  hydrogencarbonate + L-glutamine + 2 ATP + H2O = carbamoyl phosphate + L-glutamate + 2 ADP + phosphate + 2 H(+) [RHEA:18633]
  hydrogencarbonate + NH4(+) + 2 ATP = carbamoyl phosphate + 2 ADP + phosphate + 2 H(+) [RHEA:18029]
  L-glutamine + H2O = L-glutamate + NH4(+) [RHEA:15889]

Sub-pathway: orotate from (S)-dihydroorotate (quinone route)
Step 1 of 1: dihydroorotate dehydrogenase (quinone) (EC 1.3.5.2). Genes: K437DRAFT_233471 (A0A066WIK9)
  (S)-dihydroorotate + a quinone = orotate + a quinol [RHEA:30187]

Sub-pathway: UMP from orotate
Step 2 of 2: orotidine-5'-phosphate decarboxylase (EC 4.1.1.23). Genes: NTH1 (K437DRAFT_235469, A0A066W594)
  orotidine 5'-phosphate + H(+) = UMP + CO2 [RHEA:11596]

Not placed at a step:
Other members. Genes: K437DRAFT_249426 (A0A066VN15), K437DRAFT_246645 (A0A066VXV6), K437DRAFT_246501 (A0A066W5V9)
